1-deoxy-D-xylulose 5-phosphate biosynthesis in Hwanghaeella grinnelliae

Class: Metabolic intermediate biosynthesis. Proteins placed by automatic annotation (unreviewed entries).

Sub-pathway: 1-deoxy-D-xylulose 5-phosphate from D-glyceraldehyde 3-phosphate and pyruvate
Step 1 of 1: 1-deoxy-D-xylulose-5-phosphate synthase (EC 2.2.1.7). Genes: dxs (EOI86_17950, A0A3S2VL37)
  D-glyceraldehyde 3-phosphate + pyruvate + H(+) = 1-deoxy-D-xylulose 5-phosphate + CO2 [RHEA:12605]
